Pathway: Nicotinate and nicotinamide metabolism - Pseudomonas coronafaciens pv. oryzae
KEGG pathway pcof00760
Organism: Pseudomonas coronafaciens pv. oryzae (Prokaryotes > Bacteria > other Gammaproteobacteria > Pseudomonas)
The steps and any description are KEGG's general ones. This genome's genes are matched to them by orthology.
Class: Metabolism > Metabolism of cofactors and vitamins

[NAD biosynthesis, aspartate => quinolinate => NAD (module M00115, complete in this genome)]
1. L-Aspartate => Iminoaspartate. L-Aspartate + Oxygen <=> Iminoaspartate + Hydrogen peroxide (R00481, EC 1.4.3.16). Catalysed by L-aspartate oxidase: nadB (POR16_05530).
2. Iminoaspartate => Quinolinate. Quinolinate + 2 H2O + Orthophosphate <=> Iminoaspartate + Glycerone phosphate (R04292, EC 2.5.1.72). Catalysed by quinolinate synthase: nadA (POR16_16990).
3. Quinolinate => Nicotinate D-ribonucleotide. Nicotinate D-ribonucleotide + Diphosphate + CO2 <=> Quinolinate + 5-Phospho-alpha-D-ribose 1-diphosphate (R03348, EC 2.4.2.19). Catalysed by nicotinate-nucleotide pyrophosphorylase (carboxylating): POR16_20100.
4. Nicotinate D-ribonucleotide <=> Deamino-NAD+. ATP + Nicotinate D-ribonucleotide <=> Diphosphate + Deamino-NAD+ (R03005, EC 2.7.7.18). Catalysed by nicotinate-nucleotide adenylyltransferase: nadD (POR16_03170).
5. Deamino-NAD+ => NAD+. ATP + Deamino-NAD+ + Ammonia <=> AMP + Diphosphate + NAD+ (R00189, EC 6.3.1.5). Catalysed by NAD+ synthase: nadE (POR16_02690).

[Further reactions]
  Succinate semialdehyde => Succinate. Succinate semialdehyde + NAD+ + H2O <=> Succinate + NADH + H+ (R00713, EC 1.2.1.16, 1.2.1.24). Catalysed by succinate-semialdehyde dehydrogenase / glutarate-semialdehyde dehydrogenase: POR16_00570, gabD (POR16_00805), POR16_11455; succinate-semialdehyde dehydrogenase: POR16_11415.
  Succinate semialdehyde => Succinate. Succinate semialdehyde + NADP+ + H2O <=> Succinate + NADPH + H+ (R00714, EC 1.2.1.16, 1.2.1.79). Catalysed by succinate-semialdehyde dehydrogenase / glutarate-semialdehyde dehydrogenase: POR16_00570, gabD, POR16_11455; succinate-semialdehyde dehydrogenase: POR16_11415.
  Nicotinate D-ribonucleotide <=> Nicotinate. Nicotinate D-ribonucleotide + Diphosphate + ADP + Orthophosphate <=> Nicotinate + 5-Phospho-alpha-D-ribose 1-diphosphate + ATP + H2O + H+ (R01724, EC 6.3.4.21). Catalysed by nicotinate phosphoribosyltransferase: pncB (POR16_02695).
  Nicotinate D-ribonucleotide => Nicotinate D-ribonucleoside. Nicotinate D-ribonucleotide + H2O <=> Nicotinate D-ribonucleoside + Orthophosphate (R03346, EC 3.1.3.5). Catalysed by 5'-nucleotidase: POR16_09495; 5'/3'-nucleotidase: surE (POR16_17375), surE (POR16_25435).
  Deamino-NAD+ => Nicotinate D-ribonucleotide. Deamino-NAD+ + H2O <=> AMP + Nicotinate D-ribonucleotide (R03004, EC 3.6.1.22, 3.6.1.9). Catalysed by NAD+ diphosphatase: nudC (POR16_11660); nucleoside triphosphate diphosphatase: mazG (POR16_06800).
  Nicotinamide => Nicotinate. Nicotinamide + H2O <=> Nicotinate + Ammonia (R01268, EC 3.5.1.19). Catalysed by nicotinamidase/pyrazinamidase: pncA (POR16_13985).
  NAD+ => Nicotinamide D-ribonucleotide. NAD+ + H2O <=> AMP + Nicotinamide D-ribonucleotide (R00103, EC 3.6.1.22, 3.6.1.9). Catalysed by NAD+ diphosphatase: nudC; nucleoside triphosphate diphosphatase: mazG.
  Nicotinamide D-ribonucleotide <=> NAD+. ATP + Nicotinamide D-ribonucleotide <=> Diphosphate + NAD+ (R00137, EC 2.7.7.18). Catalysed by nicotinate-nucleotide adenylyltransferase: nadD.
  NAD+ => NADP+. ATP + NAD+ <=> ADP + NADP+ (R00104, EC 2.7.1.23). Catalysed by NAD+ kinase: POR16_16345.
  NAD+ <=> NADP+. NADPH + NAD+ <=> NADP+ + NADH (R00112, EC 1.6.1.1). Catalysed by NAD(P) transhydrogenase: POR16_08610.
  NAD+ => Nicotinamide. NAD+ + Histone N6-acetyl-L-lysine + H2O <=> Nicotinamide + Histone-L-lysine + O-Acetyl-ADP-ribose + H+ (R10633, EC 2.3.1.286). Catalysed by NAD-dependent protein deacetylase/lipoamidase: POR16_03715, POR16_06850, POR16_25275.
  NAD+ => Nicotinamide. NAD+ + Protein N6-acetyl-L-lysine + H2O <=> Nicotinamide + Protein lysine + O-Acetyl-ADP-ribose + H+ (R10634, EC 2.3.1.286). Catalysed by NAD-dependent protein deacetylase/lipoamidase: POR16_03715, POR16_06850, POR16_25275.
  Nicotinamide D-ribonucleotide => Nicotinate D-ribonucleotide. Nicotinamide D-ribonucleotide + H2O <=> Nicotinate D-ribonucleotide + Ammonia (R02322, EC 3.5.1.42). Catalysed by nicotinamide-nucleotide amidase: POR16_17340, POR16_20310.
  Nicotinamide D-ribonucleotide => Nicotinamide-beta-riboside. Nicotinamide D-ribonucleotide + H2O <=> Nicotinamide-beta-riboside + Orthophosphate (R02323, EC 3.1.3.5). Catalysed by 5'-nucleotidase: POR16_09495; 5'/3'-nucleotidase: surE.

[Modules complete in this genome]
  NAD biosynthesis, aspartate => quinolinate => NAD (M00115)
